Pathway: Pentose and glucuronate interconversions - Neisseria zoodegmatis
KEGG pathway nzo00040
Organism: Neisseria zoodegmatis (Prokaryotes > Bacteria > Betaproteobacteria > Neisseria)
Genes are placed on KEGG's reference pathway by orthology. The organism may not use every step.
Class: Metabolism > Carbohydrate metabolism

## Reactions
* D-Glucose 1-phosphate => UDP-glucose. UTP + D-Glucose 1-phosphate <=> Diphosphate + UDP-glucose (R00289, EC 2.7.7.9). Catalysed by UTP--glucose-1-phosphate uridylyltransferase: gtaB (SAMEA4504057_1752).
* D-Ribulose 5-phosphate <=> D-Xylulose 5-phosphate (R01529, EC 5.1.3.1). Catalysed by ribulose-phosphate 3-epimerase: rpe (SAMEA4504057_1130).
